EMBL GEMs Methylobacterium aquaticum MA 22A: Aromatic Compound degradation
Organism: Methylobacterium aquaticum MA 22A
11 reactions and 8 genes.
The model file names no subsystems; reactions are grouped by the subsystem or pathway that their identifiers have in BiGG, VMH, KEGG or MetaCyc, so a group may be only a fragment of its pathway.

1. Benzoate CoA ligase (BCOALIG), EC 6.2.1.25
   ATP + CoA + 4 H+ + Benzoate -> AMP + Diphosphate + Benzoyl-CoA  (cytosol)
   Genes: WP_082742531.1

2. Benzoylsuccinyl-CoA thiolase (BSCT)
   CoA + 4 H+ + O-Succinylbenzoyl-CoA <-> Succinyl-CoA + Benzoyl-CoA  (cytosol)

3. Succinyl:benzoate CoA transferase (SUCBZT1)
   4 H+ + Succinyl-CoA + Benzoate <-> Succinate + Benzoyl-CoA  (cytosol)
   Genes: WP_060851023.1

4. Benzylsuccinate CoA-transferase (BZSCT), EC 2.8.3.15
   Succinyl-CoA + Benzylsuccinate <-> Succinate + Benzylsuccinyl-CoA  (cytosol)
   Genes: WP_060847592.1 and WP_060851274.1

5. Succinyl:4-hydroxybenzoate CoA transferase (SUCBZT2)
   4-Hydroxybenzoate + Succinyl-CoA <-> Succinate + 4 hydroxybenoyl CoA  (cytosol)
   Genes: WP_060851023.1

6. 4-hydroxybenzoylCoA reducatse (4HBZR)
   6 H+ + 4 hydroxybenoyl CoA + Ferredoxin (reduced form 4:2) -> H2O + Benzoyl-CoA + Ferredoxin (oxidized form 4:2)  (cytosol)
   Genes: WP_048426467.1 and WP_060846581.1 and WP_060851036.1

7. 4-hydroxybenzoate--coenzyme A ligase (BCOALIG2), EC 6.2.1.27
   4-Hydroxybenzoate + ATP + CoA -> AMP + Diphosphate + 4 hydroxybenoyl CoA  (cytosol)
   Genes: WP_082742531.1

8. Benzylsuccinyl-CoA dehydrogenase (BZSCD)
   FADH2 + E-Phenylitaconyl-CoA -> FAD + Benzylsuccinyl-CoA  (cytosol)
   Genes: WP_060849950.1

9. Benzylsuccinate synthase (BZSS), EC 4.1.99.11
   Fumarate + Toluene <-> Benzylsuccinate  (cytosol)

10. Phenylitaconyl-CoA hydratase (PICH), EC 4.2.1.-
   H2O + E-Phenylitaconyl-CoA <-> (Hydroxymethylphenyl)succinyl-CoA  (cytosol)

11. 2-[hydroxy(phenyl)methyl]-succinyl-CoA dehydrogenase (HMPSCD)
   NAD+ + (Hydroxymethylphenyl)succinyl-CoA <-> H+ + NADH + O-Succinylbenzoyl-CoA  (cytosol)

Genes: WP_048426467.1, WP_060846581.1, WP_060851036.1, WP_082742531.1, WP_060849950.1, WP_060847592.1, WP_060851274.1, WP_060851023.1